# Ubiquitin mediated proteolysis - Carex rostrata (bottle sedge)
KEGG pathway crot04120
Organism: Carex rostrata (bottle sedge) (Eukaryotes > Plants > Monocots > Sedge family)
The steps and any description are KEGG's general ones. This genome's genes are matched to them by orthology.
Only part of this genome's gene assignments is listed here.
Class: Genetic Information Processing > Folding, sorting and degradation

## Genes
- 144549196: SKP1-like protein 1 [K03094]
- 144557956: ubiquitin-activating enzyme E1 [K03178; EC 6.2.1.45]
- 144562897: cullin 1 [K03347]
- APC7 (144562905): anaphase-promoting complex subunit 7 [K03354]
- APC10 (144546985): anaphase-promoting complex subunit 10 [K03357]
- APC11 (144574107): anaphase-promoting complex subunit 11 [K03358]
- 144544015: E3 ubiquitin-protein ligase RBX1 [K03868; EC 2.3.2.32]
- 144548952: elongin-C [K03872]
- UBC27 (144562037): ubiquitin-conjugating enzyme (huntingtin interacting protein 2) [K04649; EC 2.3.2.23]
- CHIP (144554659): STIP1 homology and U-box containing protein 1 [K09561; EC 2.3.2.27]
- 144564855: STIP1 homology and U-box containing protein 1 [K09561; EC 2.3.2.27]
- 144567226: pre-mRNA-processing factor 19 [K10599; EC 2.3.2.27]
- 144560325: E3 ubiquitin-protein ligase synoviolin [K10601; EC 2.3.2.27]
- 144565041: E3 ubiquitin-protein ligase FANCL [K10606; EC 2.3.2.27]
- 144561486: DNA damage-binding protein 1 [K10610]
- ECR1 (144544430): NEDD8-activating enzyme E1 [K10686; EC 6.2.1.64]
- BNS (144565208): anaphase-promoting complex subunit 13 [K12456]
